Organism: Davidia involucrata
Source: MapMan bin assignment (PLAZA 5.0)

Hydroxyproline-rich glycoprotein activities (72):
Dinv32088, Dinv37276, Dinv09003, Dinv26890, Dinv33391, Dinv12818, Dinv05150, Dinv05852, Dinv14010, Dinv35875, Dinv09047, Dinv31327, Dinv39834, Dinv35298, Dinv21733, Dinv37560, Dinv32209, Dinv32763, Dinv18560, Dinv30057, Dinv23549, Dinv41586, Dinv18864, Dinv11889, Dinv44554,
Dinv32748, Dinv16190, Dinv19898, Dinv23259, Dinv40859, Dinv07981, Dinv10039, Dinv35747, Dinv19669, Dinv35748, Dinv32392, Dinv26499, Dinv44809, Dinv36056, Dinv06463, Dinv31207, Dinv18197, Dinv35746, Dinv23602, Dinv38332, Dinv31154, Dinv14035, Dinv33075, Dinv13041, Dinv14012,
Dinv30231, Dinv39396, Dinv32909, Dinv25070, Dinv04813, Dinv13432, Dinv21300, Dinv28088, Dinv36611, Dinv24208, Dinv17914, Dinv44746, Dinv44434, Dinv30116, Dinv44562, Dinv26602, Dinv43502, Dinv10332, Dinv18140, Dinv44553, Dinv43726, Dinv41568

Expansin activities (35):
Dinv21842, Dinv14150, Dinv04175, Dinv28912, Dinv31772, Dinv10643, Dinv43138, Dinv16663, Dinv37707, Dinv04312, Dinv21696, Dinv28871, Dinv41860, Dinv17012, Dinv31773, Dinv12276, Dinv12921, Dinv19077, Dinv25181, Dinv31770, Dinv11364, Dinv35817, Dinv35593, Dinv28727, Dinv38729,
Dinv31884, Dinv37166, Dinv11516, Dinv25335, Dinv34138, Dinv42961, Dinv03038, Dinv26028, Dinv10697, Dinv14592

MapMan bin: Cell wall organisation > cell wall proteins
Identifier: 21.4
Parent bin: Cell wall organisation
Child terms with annotated genes: Cell wall organisation > cell wall proteins > hydroxyproline-rich glycoprotein activities (72); Cell wall organisation > cell wall proteins > expansin activities (35)
